Organism: Chitinophaga fulva. Proteins placed by automatic annotation (unreviewed entries).

Other members. Genes: HHL17_09325 (A0A848GGX0)

Pathway: purine nucleoside salvage (purine metabolism) in Chitinophaga fulva.
